Myo-inositol biosynthesis

Organism: Ostreococcus lucimarinus
Source: Plant Reactome R-OLU-1119378; GO: inositol biosynthetic process (GO:0006021)

Inferred computationally, by protein orthology, from the curated rice pathway; names of forms and residue numbers follow that pathway's proteins.

Part of: Secondary metabolism

Steps:

Reaction 1: Conversion of Glu-6P into Inositol-3P
Inputs: Glc6P
Outputs: I3P
Location: cytosol
Catalysed by: OSTLU_36109, inositol-3-phosphate synthase activity (EC 5.5.1.4)
Where:
  Glc6P = D-glucopyranose 6-phosphate
  I3P = 1D-myo-inositol 3-phosphate

Participating genes (1): OSTLU_36109